Mureine biosynthesis in Lysobacter enzymogenes M497-1

Genome GCF_002355975.1 (Gammaproteobacteria); 10 of 11 orthologous groups present.

- MurA, UDP-N-acetylglucosamine enolpyruvyl transferase (COG0766; EC 2.5.1.7): LEN_RS18365 (WP_096379583.1, 418 aa)
- MurB, UDP-N-acetylmuramate dehydrogenase (COG0812; 1.3.1.98): LEN_RS15905 (WP_096379116.1, 346 aa)
- MurC, UDP-N-acetylmuramate-alanine ligase (COG0773; EC 6.3.2.8): LEN_RS05170 (WP_096383104.1, 477 aa), LEN_RS20235 (WP_096383726.1, 455 aa)
- MurD, UDP-N-acetylmuramoylalanine-D-glutamate ligase (COG0771; EC 6.3.2.9): LEN_RS06885 (WP_096377155.1, 470 aa)
- MurE, UDP-N-acetylmuramyl tripeptide synthase (COG0769; EC 6.3.2.13): LEN_RS05145 (WP_172437358.1, 486 aa)
- MurF, UDP-N-acetylmuramyl pentapeptide synthase (COG0770; EC 6.3.2.10): LEN_RS05150 (WP_096376929.1, 461 aa)
- Rfe, UDP-N-acetylmuramyl pentapeptide phosphotransferase/UDP-N-acetylglucosamine-1-phosphate transferase (COG0472; EC 2.7.8.13): LEN_RS05155 (WP_074862625.1, 361 aa), LEN_RS10430 (WP_096377713.1, 322 aa)
- MurG, UDP-N-acetylglucosamine:LPS N-acetylglucosamine transferase (COG0707; EC 2.4.1.227): LEN_RS05165 (WP_096376931.1, 359 aa)
- DdlA, D-alanine-D-alanine ligase (COG1181; EC 6.3.2.4): LEN_RS05175 (WP_096376932.1, 326 aa)
- Alr, Alanine racemase (COG0787; EC 5.1.1.1): LEN_RS11870 (WP_096378092.1, 358 aa)
Not found in this genome: MurI (COG0796)
